Pathway: Butanoate metabolism - Candidatus Nitrosomarinus catalinensis
KEGG pathway nct00650
Organism: Candidatus Nitrosomarinus catalinensis (Prokaryotes > Archaea > Nitrososphaerota > Nitrosomarinus)
The steps and any description are KEGG's general ones. This genome's genes are matched to them by orthology.
Class: Metabolism > Carbohydrate metabolism

Reactions:
Acetyl-CoA <=> Acetoacetyl-CoA. 2 Acetyl-CoA <=> CoA + Acetoacetyl-CoA (R00238, EC 2.3.1.9). Catalysed by acetyl-CoA C-acetyltransferase: NMSP_0799, NMSP_1574.
Acetoacetyl-CoA + Acetyl-CoA => (S)-3-Hydroxy-3-methylglutaryl-CoA. (S)-3-Hydroxy-3-methylglutaryl-CoA + CoA <=> Acetyl-CoA + H2O + Acetoacetyl-CoA (R01978, EC 2.3.3.10). Catalysed by hydroxymethylglutaryl-CoA synthase: NMSP_0787.
Succinate <=> Fumarate. Quinone + Succinate <=> Hydroquinone + Fumarate (R02164, EC 1.3.5.1). Catalysed by succinate dehydrogenase flavoprotein subunit: nadB (NMSP_1454); succinate dehydrogenase iron-sulfur subunit: NMSP_1451; succinate dehydrogenase membrane anchor subunit: NMSP_1452.
Pyruvate => (S)-2-Acetolactate. (S)-2-Acetolactate + CO2 <=> 2 Pyruvate (R00226, EC 2.2.1.6). Catalysed by acetolactate synthase I/II/III large subunit: NMSP_0545; acetolactate synthase I/III small subunit: NMSP_0546.
Pyruvate => Acetyl-CoA. 2 Reduced ferredoxin + Acetyl-CoA + CO2 + 2 H+ <=> 2 Oxidized ferredoxin + Pyruvate + CoA (R01196, EC 1.2.7.11). Catalysed by 2-oxoglutarate/2-oxoacid ferredoxin oxidoreductase subunit alpha: korA (NMSP_1312); 2-oxoglutarate/2-oxoacid ferredoxin oxidoreductase subunit beta: korB (NMSP_1311).
(R)-3-Hydroxybutanoyl-CoA <=> Poly-beta-hydroxybutyrate. n (R)-3-Hydroxybutanoyl-CoA <=> Poly-beta-hydroxybutyrate + n CoA (R04254, EC 2.3.1.304). Catalysed by poly[(R)-3-hydroxyalkanoate] polymerase subunit PhaC: NMSP_0561; poly[(R)-3-hydroxyalkanoate] polymerase subunit PhaE: NMSP_0560.
Vinylacetyl-CoA <=> Crotonoyl-CoA (R03031, EC 5.3.3.3). Catalysed by 4-hydroxybutyryl-CoA dehydratase / vinylacetyl-CoA-Delta-isomerase: NMSP_1505.
4-Hydroxybutyryl-CoA <=> Crotonoyl-CoA. 4-Hydroxybutyryl-CoA <=> Crotonoyl-CoA + H2O (R10782, EC 4.2.1.120). Catalysed by 4-hydroxybutyryl-CoA dehydratase / vinylacetyl-CoA-Delta-isomerase: NMSP_1505.
